EMBL GEMs Flavihumibacter solisilvae 3 3: Reactions with no subsystem
Organism: Flavihumibacter solisilvae 3 3
17 reactions and 12 genes.

1. Alcohol dehydrogenase (propanol), EC 1.1.1.202
   NAD+ + 1-Propanol ⇌ H+ + NADH + Propanal  (cytosol)
   Genes: WP_039137483.1

2. Arsenate reductase (thioredoxin), EC 1.20.4.4
   Arsenate + Reduced thioredoxin → Arsenite + H2O + Oxidized thioredoxin  (cytosol)
   Genes: WP_039135935.1

3. CYSS2, EC 2.5.1.47
   O-Acetyl-L-serine + Thiosulfate → Acetate + S-Sulfo-L-cysteine  (cytosol)
   Genes: WP_039142862.1

4. SCYSSL
   2 Reduced glutathione + S-Sulfo-L-cysteine ⇌ L-Cysteine + Oxidized glutathione + H+ + Sulfite  (cytosol)

5. O succinylhomoserine lyase  L cysteine
   L-Cysteine + O-Succinyl-L-homoserine → H+ + Succinate + L Cystathionine  (cytosol)

6. Cystathionine g lyase
   H2O + L Cystathionine → 2-Oxobutanoate + L-Cysteine + Ammonium  (cytosol)
   Genes: WP_039136202.1

7. Biomass reaction
   0.000215957 10-Formyltetrahydrofolate + 0.497466 L-Alanine + 0.000215957 S-Adenosyl-L-methionine + 0.286451 L-Arginine + 0.233442 L-Asparagine + 0.233442 L-Aspartate + 52.4155 ATP + 0.00504062 Calcium + 0.00504062 Chloride + 0.000557809 CoA + 9.68419e-05 Co2+ + 0.129292 CTP + 0.000686609 Cu2+ + 0.0886878 L-Cysteine + 0.0253397 DATP + 0.0261638 DCTP + 0.0261638 DGTP + 0.0253397 DTTP + 0.000215957 FAD + 0.00650293 Fe2+ + 0.00756142 Fe3+ + 0.254849 L-Glutamine + 0.254849 L-Glutamate + 0.59329 Glycine + 0.208303 GTP + 47.0666 H2O + 0.0917461 L-Histidine + 0.281354 L-Isoleucine + 0.189029 Potassium + 0.436303 L-Leucine + 0.332324 L-Lysine + 0.148832 L-Methionine + 0.00840103 Magnesium + 0.000215957 5,10-Methylenetetrahydrofolate + 0.000669178 Mn2+ + 9.68419e-05 Menaquinol 8 + 0.00177318 NAD+ + 0.000432883 NADP+ + 0.179414 L-Phenylalanine + 0.214074 L-Proline + 0.000215957 Pyridoxal 5'-phosphate + 0.000215957 Riboflavin + 0.208977 L-Serine + 0.004201 Sulfate + 0.000215957 5,6,7,8-Tetrahydrofolate + 0.000215957 Thiamine diphosphate + 0.245675 L-Threonine + 0.0550478 L-Tryptophan + 0.133541 L-Tyrosine + 0.0968419 Undecaprenyl-diphospho-N-acetylmuramoyl-(N-acetylglucosamine)-L-ala-D-glu-meso-2,6-diaminopimeloyl-D-ala-D-ala + 0.139553 UTP + 0.409798 L-Valine + 0.000330231 Zinc → 52.2462 ADP + 52.2462 H+ + 52.242 Phosphate + 0.749462 Diphosphate  (cytosol)

8. Cysteine transaminase irreversible, EC 2.6.1.3
   L-Glutamate + Mercaptopyruvate → 2-Oxoglutarate + L-Cysteine  (cytosol)

9. 3 hydroxyacyl CoA dehydratase  3 hydroxydodecanoyl CoA
   (S)-3-Hydroxydodecanoyl-CoA ⇌ H2O + Trans Dodec 2 enoyl CoA  (cytosol)
   Genes: WP_039138233.1

10. NAD(P)H-flavin oxidoreductase, EC 1.5.1.39
   Reduced FMN + NADP+ → FMN + H+ + NADPH  (cytosol)
   Genes: WP_082038096.1

11. Glutathione peroxidase
   Oxidized glutathione + 2 H2O ⇌ 2 Reduced glutathione + Hydrogen peroxide  (extracellular space)
   Genes: WP_082037834.1

12. 3 hydroxyacyl CoA dehydrogenase  acetoacetyl CoA
   Acetoacetyl-CoA + H+ + NADH ⇌ NAD+ + S 3 Hydroxybutyryl CoA  (cytosol)
   Genes: WP_039142568.1 or WP_039143368.1

13. 3 hydroxyacyl CoA dehydratase  3 hydroxybutanoyl CoA
   S 3 Hydroxybutyryl CoA ⇌ Crotonoyl-CoA + H2O  (cytosol)
   Genes: WP_039138233.1

14. Hydroxymethylglutaryl CoA synthase (ir), EC 2.3.3.10
   Acetoacetyl-CoA + Acetyl-CoA + H2O → CoA + H+ + Hydroxymethylglutaryl CoA  (cytosol)

15. IMP cyclohydrolase, EC 3.5.4.10
   5-Formamido-1-(5-phospho-D-ribosyl)imidazole-4-carboxamide → H2O + IMP  (cytosol)
   Genes: WP_039136839.1

16. Phosphoglycerate mutase, EC 5.4.2.12
   3-Phospho-D-glycerate ⇌ D-Glycerate 2-phosphate  (cytosol)
   Genes: WP_039139771.1

17. Xylose isomerase, EC 5.3.1.5
   D-Fructose → D-Glucose  (cytosol)
   Genes: WP_039138274.1